phospholipid remodeling (phosphatidylcholine, yeast)

Organism: Oryza barthii
Source: ObarthiiCyc enzyme list, placed on PMN pathways by enzyme name (computationally predicted pathway/genome database)

Identifier: PWY-7416
Pathway class: Phosphatidylcholine Biosynthesis
Linked pathways: 1,2-dipalmitoyl-phosphatidylcholine -> phosphatidylcholine biosynthesis V
Evidence in the reference record: experimental
References: PMID 22345606, 14321173, 31173, 14413818, 17726007, 16339082, 22090344, 19608739, 7871882, 16135509, 16267052, 20332534, 9930410, 15588229

Summary (from the reference record of this pathway):
The homeostasis of glycerophospholipids constitutes an indispensable element for buildup, maintenance and component dynamics of cell membranes in all organisms. The many different phospholipid molecular species found in yeast basically vary in their composition of fatty acids esterified to the sn-1 and sn-2 position of a phosphorylated glycerol and a head group which can either be a choline, ethanolamine, L-serine, myo-inositol or the one phospholipid without a head group, i.e. phosphatidate (for example 1-18:1-2-18:1-phosphatidylethanolamine) [PMID 14321173, 22345606]. After the de novo synthesis of phospholipids in the Kennedy pathway (see diacylglycerol and triacylglycerol biosynthesis, phosphatidylcholine biosynthesis I) glycerophospholipids can be degraded (see triacylglycerol degradation, phospholipids degradation) and remodeled (this pathway; see also phospholipid remodeling (phosphatidylethanolamine) and phospholipid remodeling (phosphatidate)). The latter has been proposed by William E.M. Lands [PMID 14413818] who describes in the eponymous 'Lands cycle' a de-acylation-re-acylation process of phospholipids typically characterized by saturated acyl chains at the sn-1 and unsaturated acyl chains at the sn-2 position [PMID 7871882].

This remodeling process starts with the de-acylation at the sn-2 position of phospholipids catalyzed by phospholipases (e.g. phospholipase A2) generating the corresponding lyso-phospholipids. The resulting lyso-phospholipids represent the substrates for acyl-CoA dependent lyso-phospholipid acyltransferases or phospholipid transacylases which can re-acylate the sn-2 position. Generally, the Lands cycle constitutes an exchange of fatty acids at the sn-2 position which is an substantial factor in the maintenance of the homeostasis of phospholipids [PMID 17010666]. This de- and re-acylation process translates into many physiological functions, for example increasing membrane fluidity through a higher percentage of unsaturated acyl chains, re-esterification of exogenous lyso-phospholipids [PMID 17726007], buffering excess toxic fatty acids [PMID 22090344, 19608739] and maintenance of the intrinsic membrane curvature necessary to preserve membrane integrity [PMID 16339082, 31173].

In the phosphatidylcholine remodeling pathway the de-acylation of 1,2-dipalmitoyl-phosphatidylcholine is catalyzed by the phospholipase A2 activity of the triacylglycerol lipase TGL4p [PMID 16135509, 16267052, 20332534] whereas the re-acylation of 1-16:0-2-lysophosphatidylcholine is carried out by the acyl-CoA dependent lyso-phosphatidylcholine acyltransferase (TAZ1p) [PMID 9930410, 15588229]. Phosphatidylcholine (PC) is a very dominant phospholipid species in membranes of most eukaryotic organisms [PMID 17010666] and as such its homeostasis must be under a very tight control to ensure the proper functioning of cell membranes [PMID 16339082].

Steps:
1. 1,2-dipalmitoyl-phosphatidylcholine + H2O => 1-16:0-2-lysophosphatidylcholine + palmitate + H+ (EC 3.1.1.4; RXN-15065)
   no enzyme is linked to this step in the database
   follows step 2
2. 1-16:0-2-lysophosphatidylcholine + palmitoyl-CoA <=> 1,2-dipalmitoyl-phosphatidylcholine + coenzyme A (EC 2.3.1.23; RXN-15066)
   no enzyme is linked to this step in the database
   follows step 3
3. a phosphatidylcholine + a 1,2-diacyl-sn-glycerol => a triacyl-sn-glycerol + a 2-lysophosphatidylcholine (EC 2.3.1.158; RXN-1641)
   enzyme: Phospholipid:diacylglycerol acyltransferase, encoded by OBART02G37050, OBART09G11990

Genes (2): OBART02G37050, OBART09G11990
